Organism: Naganishia liquefaciens. Proteins placed by automatic annotation (unreviewed entries).

Member: phosphatidylethanolamine N-methyltransferase (EC 2.1.1.17). Genes: NliqN6_6254 (A0A8H3TZB9)
  a 1,2-diacyl-sn-glycero-3-phosphoethanolamine + S-adenosyl-L-methionine = a 1,2-diacyl-sn-glycero-3-phospho-N-methylethanolamine + S-adenosyl-L-homocysteine + H(+) [RHEA:11164]
Member: phosphatidyl-N-methylethanolamine N-methyltransferase (EC 2.1.1.71). Genes: NliqN6_5463 (A0A8H3TY50)
  a 1,2-diacyl-sn-glycero-3-phospho-N,N-dimethylethanolamine + S-adenosyl-L-methionine = a 1,2-diacyl-sn-glycero-3-phosphocholine + S-adenosyl-L-homocysteine + H(+) [RHEA:32739]
  a 1,2-diacyl-sn-glycero-3-phospho-N-methylethanolamine + S-adenosyl-L-methionine = a 1,2-diacyl-sn-glycero-3-phospho-N,N-dimethylethanolamine + S-adenosyl-L-homocysteine + H(+) [RHEA:32735]

Pathway: phosphatidylcholine biosynthesis (phospholipid metabolism) in Naganishia liquefaciens.
